A KEGG organism pathway
Organism: Flavobacterium anhuiense (Prokaryotes > Bacteria > Bacteroidota > Flavobacterium)
The steps and any description are KEGG's general ones. This genome's genes are matched to them by orthology.

## Reaction sequence 1
1. L-Aspartate => 4-Phospho-L-aspartate. ATP + L-Aspartate <=> ADP + 4-Phospho-L-aspartate (R00480, EC 2.7.2.4). Catalysed by aspartate kinase: lysC (BB050_01987); bifunctional aspartokinase / homoserine dehydrogenase 1: thrA_1 (BB050_00073), thrA_2 (BB050_01124).
2. 4-Phospho-L-aspartate => L-Aspartate 4-semialdehyde. L-Aspartate 4-semialdehyde + Orthophosphate + NADP+ <=> 4-Phospho-L-aspartate + NADPH + H+ (R02291, EC 1.2.1.11). Catalysed by aspartate-semialdehyde dehydrogenase: asd (BB050_01303).
3. L-Aspartate 4-semialdehyde <=> L-Homoserine. L-Homoserine + NAD+ <=> L-Aspartate 4-semialdehyde + NADH + H+ (R01773, EC 1.1.1.3). Catalysed by homoserine dehydrogenase: thrA_3 (BB050_01127); bifunctional aspartokinase / homoserine dehydrogenase 1: thrA_1, thrA_2. Alternatively: L-Homoserine + NADP+ <=> L-Aspartate 4-semialdehyde + NADPH + H+ (R01775, EC 1.1.1.3). Catalysed by homoserine dehydrogenase: thrA_3; bifunctional aspartokinase / homoserine dehydrogenase 1: thrA_1, thrA_2.
4. L-Homoserine => O-Phospho-L-homoserine. ATP + L-Homoserine <=> ADP + O-Phospho-L-homoserine (R01771, EC 2.7.1.39). Catalysed by homoserine kinase: thrB (BB050_00074).
5. O-Phospho-L-homoserine => L-Threonine. O-Phospho-L-homoserine + H2O <=> L-Threonine + Orthophosphate (R01466, EC 4.2.3.1). Catalysed by threonine synthase: thrC (BB050_00075).

## Reaction sequence 2
1. 3-Phospho-D-glycerate <=> 3-Phosphonooxypyruvate. 3-Phospho-D-glycerate + NAD+ <=> 3-Phosphonooxypyruvate + NADH + H+ (R01513, EC 1.1.1.95). Catalysed by D-3-phosphoglycerate dehydrogenase / 2-oxoglutarate reductase: serA_1 (BB050_00187), serA_2 (BB050_01741).
2. 3-Phosphonooxypyruvate <=> O-Phospho-L-serine. O-Phospho-L-serine + 2-Oxoglutarate <=> 3-Phosphonooxypyruvate + L-Glutamate (R04173, EC 2.6.1.52). Catalysed by phosphoserine aminotransferase: serC (BB050_00186).
3. O-Phospho-L-serine => L-Serine. O-Phospho-L-serine + H2O <=> L-Serine + Orthophosphate (R00582, EC 3.1.3.3). Catalysed by phosphoserine phosphatase: serB (BB050_00900).

## Reaction sequence 3
1. Glycine + Lipoylprotein <=> [Protein]-S8-aminomethyldihydrolipoyllysine + CO2 (R03425, EC 1.4.4.2). Catalysed by glycine cleavage system P protein (glycine dehydrogenase): gcvP (BB050_02078).
2. [Protein]-S8-aminomethyldihydrolipoyllysine + Tetrahydrofolate <=> Dihydrolipoylprotein + 5,10-Methylenetetrahydrofolate + Ammonia (R04125, EC 2.1.2.10). Catalysed by glycine cleavage system T protein (aminomethyltransferase): gcvT (BB050_00087).
3. Dihydrolipoylprotein => Lipoylprotein. Dihydrolipoylprotein + NAD+ <=> Lipoylprotein + NADH + H+ (R03815, EC 1.8.1.4). Catalysed by dihydrolipoyl dehydrogenase: BB050_00510, lpd (BB050_02915), BB050_03416.
4. From the substrate of step 2: Glycine + Tetrahydrofolate => Ammonia + 5,10-Methylenetetrahydrofolate. Glycine + Tetrahydrofolate + NAD+ <=> 5,10-Methylenetetrahydrofolate + Ammonia + CO2 + NADH + H+ (R01221, EC 1.4.1.27). Catalysed by glycine cleavage system P protein (glycine dehydrogenase): gcvP; dihydrolipoyl dehydrogenase: BB050_00510, lpd, BB050_03416; glycine cleavage system T protein (aminomethyltransferase): gcvT; glycine cleavage system H protein: gcvH (BB050_00956).

## Further reactions
  Glycine <=> L-Serine. 5,10-Methylenetetrahydrofolate + Glycine + H2O <=> Tetrahydrofolate + L-Serine (R00945, EC 2.1.2.1). Catalysed by glycine hydroxymethyltransferase: glyA (BB050_04233).
  L-Serine => Pyruvate. L-Serine <=> Pyruvate + Ammonia (R00220, EC 4.3.1.17, 4.3.1.19). Catalysed by L-serine dehydratase: sdaA (BB050_02880); threonine dehydratase: ilvA (BB050_00697).
  L-Serine + L-Homocysteine => L-Cystathionine. L-Serine + L-Homocysteine <=> L-Cystathionine + H2O (R01290, EC 4.2.1.22). Catalysed by cystathionine beta-synthase: cbs_1 (BB050_00103), cbs_2 (BB050_00678).
  L-Threonine <=> Glycine. L-Threonine <=> Glycine + Acetaldehyde (R00751, EC 4.1.2.48). Catalysed by threonine aldolase: ltaA (BB050_00106).
  Glycine <=> L-2-Amino-3-oxobutanoic acid. Acetyl-CoA + Glycine <=> CoA + L-2-Amino-3-oxobutanoic acid (R00371, EC 2.3.1.29). Catalysed by glycine C-acetyltransferase: BB050_00222, kbl (BB050_01867).
  Glycine <=> L-Allothreonine. L-Allothreonine <=> Glycine + Acetaldehyde (R06171, EC 4.1.2.48). Catalysed by threonine aldolase: ltaA.
  L-Threonine => 2-Oxobutanoate. L-Threonine <=> 2-Oxobutanoate + Ammonia (R00996, EC 4.3.1.19). Catalysed by threonine dehydratase: ilvA.
  L-Serine => L-Cysteine. L-Serine + Hydrogen sulfide <=> L-Cysteine + H2O (R00891, EC 4.2.1.22). Catalysed by cystathionine beta-synthase: cbs_1, cbs_2.
  L-Serine => Phosphatidylserine. CDP-diacylglycerol + L-Serine <=> CMP + Phosphatidylserine (R01800, EC 2.7.8.8). Catalysed by CDP-diacylglycerol---serine O-phosphatidyltransferase: BB050_02227.
  L-Serine => L-Tryptophan. L-Serine + Indoleglycerol phosphate <=> L-Tryptophan + D-Glyceraldehyde 3-phosphate + H2O (R02722, EC 4.2.1.20). Catalysed by tryptophan synthase alpha chain: trpA (BB050_02667); tryptophan synthase beta chain: trpB (BB050_02670).
  2-Phospho-D-glycerate <=> 3-Phospho-D-glycerate (R01518, EC 5.4.2.12). Catalysed by 2,3-bisphosphoglycerate-independent phosphoglycerate mutase: gpmI_2 (BB050_00849).

The pathway described above: Glycine, serine and threonine metabolism - Flavobacterium anhuiense
KEGG pathway fjg00260
Class: Metabolism > Amino acid metabolism

Serine is derived from 3-phospho-D-glycerate, an intermediate of glycolysis, and glycine is derived from serine. Threonine is an essential amino acid, which animals cannot synthesize. In bacteria and plants, threonine is derived from aspartate.

## Modules complete in this genome
  Serine biosynthesis, glycerate-3P => serine (M00020)
  Threonine biosynthesis, aspartate => homoserine => threonine (M00018)
  Glycine cleavage system (M00621)
